A KEGG organism pathway
Organism: Fulvivirga lutea (Prokaryotes > Bacteria > Bacteroidota > Fulvivirga)
Genes are placed on KEGG's reference pathway by orthology. The organism may not use every step.

## Reaction sequence 1
1. D-Glucose 1-phosphate => dTDP-glucose. dTTP + D-Glucose 1-phosphate <=> Diphosphate + dTDP-glucose (R02328, EC 2.7.7.24). Catalysed by glucose-1-phosphate thymidylyltransferase: rfbA (JR347_04885), JR347_18215.
2. dTDP-glucose => dTDP-4-oxo-6-deoxy-D-glucose. dTDP-glucose <=> dTDP-4-oxo-6-deoxy-D-glucose + H2O (R06513, EC 4.2.1.46). Catalysed by dTDP-glucose 4,6-dehydratase: JR347_02380, rfbB (JR347_04875).
3. dTDP-4-oxo-6-deoxy-D-glucose <=> dTDP-4-dehydro-beta-L-rhamnose (R06514, EC 5.1.3.13). Catalysed by dTDP-4-dehydrorhamnose 3,5-epimerase: rfbC (JR347_04880).
4. dTDP-4-dehydro-beta-L-rhamnose => dTDP-L-rhamnose. dTDP-L-rhamnose + NADP+ <=> dTDP-4-dehydro-beta-L-rhamnose + NADPH + H+ (R02777, EC 1.1.1.133). Catalysed by dTDP-4-dehydrorhamnose reductase: JR347_07415.

## Further reactions
  D-Glucose 1-phosphate <=> D-Glucose 6-phosphate (R08639, EC 5.4.2.2). Catalysed by phosphoglucomutase: JR347_14415.
  1D-myo-Inositol 3-phosphate => myo-Inositol. 1D-myo-Inositol 3-phosphate + H2O <=> myo-Inositol + Orthophosphate (R01187, EC 3.1.3.25). Catalysed by myo-inositol-1(or 4)-monophosphatase: JR347_06540.
  D-Glucose => D-Glucose 6-phosphate. ATP + D-Glucose <=> ADP + D-Glucose 6-phosphate (R00299, EC 2.7.1.2). Catalysed by glucokinase: JR347_11545.

This pathway is Streptomycin biosynthesis - Fulvivirga lutea.
KEGG pathway fuv00521
Class: Metabolism > Biosynthesis of other secondary metabolites

## Modules complete in this genome
  dTDP-L-Rha biosynthesis, Glc-1P => dTDP-L-Rha (M00793)
